# Protein homeostasis > autophagy > phagophore expansion > ATG12-ATG5-ATG16 conjugation system

Organism: Miscanthus sinensis
Source: MapMan bin assignment (PLAZA 5.0)

Protein homeostasis > autophagy > phagophore expansion > ATG12-ATG5-ATG16 conjugation system > ubiquitin-fold protein (ATG12) (2):
Misin07G510200, Misin08G291100

Protein homeostasis > autophagy > phagophore expansion > ATG12-ATG5-ATG16 conjugation system > regulatory factor (ATG5) (2):
- Misin07G014600
- Misin08G012300

Protein homeostasis > autophagy > phagophore expansion > ATG12-ATG5-ATG16 conjugation system > regulatory factor (ATG16) (2):
Misin01G083300, Misin02G071100

Protein homeostasis > autophagy > phagophore expansion > ATG12-ATG5-ATG16 conjugation system > ATG12-conjugation E2 protein (ATG10) (1):
Misin12G136100

Identifier: 19.3.3.3
Parent bin: Protein homeostasis > autophagy > phagophore expansion
Child terms with annotated genes: Protein homeostasis > autophagy > phagophore expansion > ATG12-ATG5-ATG16 conjugation system > ubiquitin-fold protein (ATG12) (2); Protein homeostasis > autophagy > phagophore expansion > ATG12-ATG5-ATG16 conjugation system > regulatory factor (ATG5) (2); Protein homeostasis > autophagy > phagophore expansion > ATG12-ATG5-ATG16 conjugation system > regulatory factor (ATG16) (2); Protein homeostasis > autophagy > phagophore expansion > ATG12-ATG5-ATG16 conjugation system > ATG12-conjugation E2 protein (ATG10) (1)
